EMBL GEMs Ulvibacter litoralis DSM 16195: Folate Metabolism
Organism: Ulvibacter litoralis DSM 16195
11 reactions and 8 genes.
The model file names no subsystems; reactions are grouped by the subsystem or pathway that their identifiers have in BiGG, VMH, KEGG or MetaCyc, so a group may be only a fragment of its pathway.

- 2-Amino-4-hydroxy-6-(erythro-1,2,3-trihydroxypropyl)dihydropteridine triphosphate + 3 H2O → Dihydroneopterin + 2 H+ + 3 Phosphate in the cytosol. Alkaline phosphatase  Dihydroneopterin (EC 3.1.3.1), encoded by WP_093139381.1.
- 7,8-Dihydrofolate + NADP+ ⇌ NADPH + Folate in the cytosol. Dihydrofolate reductase, encoded by WP_093143995.1.
- ATP + Formate + 5,6,7,8-Tetrahydrofolate → 10-Formyltetrahydrofolate + ADP + Phosphate in the cytosol. Formate-tetrahydrofolate ligase (EC 6.3.4.3), encoded by WP_093139231.1.
- H2O + 5,10-Methenyltetrahydrofolate ⇌ 10-Formyltetrahydrofolate + H+ in the cytosol. Methenyltetrahydrofolate cyclohydrolase (EC 3.5.4.9), encoded by WP_093139231.1.
- Glycolaldehyde + H2O + NAD+ → Glycolate + 2 H+ + NADH in the cytosol. Glycolaldehyde dehydrogenase (EC 1.2.1.21), encoded by WP_093144944.1.
- ATP + 2 Amino 4 hydroxy 6 hydroxymethyl 7 8 dihydropteridine → AMP + H+ + 2 Amino 4 hydroxy 6 hydroxymethyl 7 8 dihydropteridine diphosphate in the cytosol. 2-amino-4-hydroxy-6-hydroxymethyldihydropteridine diphosphokinase, no gene assigned.
- 4-Aminobenzoate + 2 Amino 4 hydroxy 6 hydroxymethyl 7 8 dihydropteridine diphosphate → Dihydropteroate + Diphosphate in the cytosol. Dihydropteroate synthase (EC 2.5.1.15), encoded by WP_093144661.1.
- 5,10-Methylenetetrahydrofolate + NADP+ ⇌ 5,10-Methenyltetrahydrofolate + NADPH in the cytosol. Methylenetetrahydrofolate dehydrogenase (NADP) (EC 1.5.1.5), encoded by WP_093139231.1.
- H2O + 5,10-Methenyltetrahydrofolate → 5-Formyltetrahydrofolate + H+ in the cytosol. Tetrahydrofolate aminomethyltransferase (EC 2.1.2.10), encoded by WP_093145084.1.
- 5-Formyltetrahydrofolate + H+ → H2O + 5,10-Methenyltetrahydrofolate in the cytosol. Aminomethyltransferase (EC 2.1.2.10), encoded by WP_093140488.1.
- 2 H+ + 5,10-Methylenetetrahydrofolate + NADPH → 5-Methyltetrahydrofolate + NADP+ in the cytosol. 5 10 methylenetetrahydrofolatereductase  NADPH (EC 1.5.1.20), encoded by WP_093139497.1.